Protein biosynthesis > ribosome biogenesis > rRNA biosynthesis > rRNA processing factor (RRP1)
Setaria italica, MapMan bin assignment (PLAZA 5.0)

Identifier: 17.1.1.5
Parent bin: Protein biosynthesis > ribosome biogenesis > rRNA biosynthesis

Genes assigned to this bin (1):
- Seita.3G023700
